Alanine and aspartate metabolism in Bifidobacterium adolescentis ERR1022283
Subsystem of AGORA2 Bifidobacterium adolescentis ERR1022283, a genome-scale metabolic model of Bifidobacterium adolescentis ERR1022283, version 2.01. It holds 6 reactions and 7 genes.

reaction | equation | compartment | EC | gene rule | PMID
ALAR: Alanine Racemase | L-alanine <-> D-alanine | cytosol | 5.1.1.1 | ERR1022283.contigs.RAST.CDS.1488 | -
ALAALA: D-alanine--D-alanine ligase (EC 6.3.2.4) | 2 D-alanine + ATP -> ADP + D-Alanyl-D-alanine + proton + hydrogenphosphate | cytosol | 6.3.2.4 | - | -
ARGSS: Argininosuccinate Synthase | L-aspartate + ATP + L-citrulline -> AMP + N(omega)-(L-Arginino)succinate + proton + Diphosphate | cytosol | 6.3.4.5 | ERR1022283.contigs.RAST.CDS.1168 | -
ARGSL: Argininosuccinate Lyase | N(omega)-(L-Arginino)succinate <-> L-arginine + Fumarate | cytosol | 4.3.2.1 | ERR1022283.contigs.RAST.CDS.1169 | -
ASNS1: Asparagine Synthase (Glutamine-Hydrolysing) | L-aspartate + ATP + L-glutamine + Water -> AMP + L-asparagine + L-glutamate + proton + Diphosphate | cytosol | 6.3.5.4 | - | -
ASPTA: Aspartate Transaminase | 2-Oxoglutarate + L-aspartate <-> L-glutamate + Oxaloacetate | cytosol | 2.6.1.1 | ERR1022283.contigs.RAST.CDS.108 or ERR1022283.contigs.RAST.CDS.1464 or ERR1022283.contigs.RAST.CDS.1796 or ERR1022283.contigs.RAST.CDS.1741 | -

Genes: ERR1022283.contigs.RAST.CDS.1488, ERR1022283.contigs.RAST.CDS.1169, ERR1022283.contigs.RAST.CDS.1168, ERR1022283.contigs.RAST.CDS.108, ERR1022283.contigs.RAST.CDS.1464, ERR1022283.contigs.RAST.CDS.1796, ERR1022283.contigs.RAST.CDS.1741